Organism: Physcomitrella patens

Inferred computationally, by protein orthology, from the curated rice pathway; names of forms and residue numbers follow that pathway's proteins.

Steps in order:

(1) Glucosamine--fructose-6-phosphate aminotransferase (isomerizing)
Equation: Fru(6)P + L-Gln → L-Glu + GlcN6P
Takes place in: cytosol
Enzyme or catalyst: Homologues of glucosamine--fructose-6-phosphate aminotransferase 1 (LOC_OS12G03720.1), L-glutamine:D-fructose-6-phosphate transaminase (isomerizing) activity (EC 2.6.1.16)
Where:
  Fru(6)P = beta-D-fructofuranose 6-phosphate(2-)
  L-Gln = L-glutamine zwitterion
  L-Glu = L-glutamate(1-)
  GlcN6P = alpha-D-glucosamine 6-phosphate(1-)
  Homologues of glucosamine--fructose-6-phosphate aminotransferase 1 (LOC_OS12G03720.1) = any of LOC112277657, LOC112292827
Leads to: step 2

(2) Glucosamine-phosphate N-acetyltransferase
Equation: Ac-CoA + GlcN6P → CoA-SH + AcGlcN6P
Takes place in: cytosol
Enzyme or catalyst: LOC112291337, glucosamine 6-phosphate N-acetyltransferase activity (EC 2.3.1.4)
Where:
  Ac-CoA = acetyl-CoA(4-)
  CoA-SH = coenzyme A(4-)
  AcGlcN6P = N-acetyl-D-glucosamine 6-phosphate(2-)
Leads to: step 3

(3) Phosphoacetylglucosamine mutase
Equation: AcGlcN6P → AcGlcN1P
Takes place in: cytosol
Enzyme or catalyst: LOC112292885, phosphoacetylglucosamine mutase activity (EC 5.4.2.3)
Where:
  AcGlcN1P = N-acetyl-alpha-D-glucosamine 1-phosphate(2-)

Genes (4): LOC112277657, LOC112291337, LOC112292827, LOC112292885

These steps make up the pathway: UDP-N-acetylgalactosamine biosynthesis
Plant Reactome R-PPA-1119386; GO: UDP-N-acetylgalactosamine biosynthetic process (GO:0019277)

Part of: Secondary metabolism